Organism: Aequorivita viscosa. Proteins placed by automatic annotation (unreviewed entries).

Sub-pathway: L-homoserine from L-aspartate
Step 1 of 3: aspartate kinase (EC 2.7.2.4). Genes: SAMN04487908_11136 (A0A1M6HAX7)
  L-aspartate + ATP = 4-phospho-L-aspartate + ADP [RHEA:23776]
Step 2 of 3: aspartate-semialdehyde dehydrogenase (EC 1.2.1.11). Genes: asd (SAMN04487908_10528, A0A1M6DJM9)
  L-aspartate 4-semialdehyde + phosphate + NADP(+) = 4-phospho-L-aspartate + NADPH + H(+) [RHEA:24284]
Step 3 of 3: homoserine dehydrogenase (EC 1.1.1.3). Genes: SAMN04487908_10433 (A0A1M6CNH8)
  L-homoserine + NAD(+) = L-aspartate 4-semialdehyde + NADH + H(+) [RHEA:15757]
  L-homoserine + NADP(+) = L-aspartate 4-semialdehyde + NADPH + H(+) [RHEA:15761]

Pathway: L-methionine biosynthesis via de novo pathway (amino-acid biosynthesis) in Aequorivita viscosa.
